Organism: Ostreococcus lucimarinus
Source: MapMan bin assignment (Mercator4 X4, Ensembl Plants 39)

Scaffold component (1):
- OSTLU_45419 (hypothetical protein)

COP10-DET1 (CDD) subcomplex (3):
OSTLU_16748 OSTLU_26305 OSTLU_38392

MapMan bin: Protein degradation > peptide tagging > Ubiquitin (UBQ)-anchor addition (ubiquitylation) > UBQ-ligase E3 activities > Cullin-based ubiquitylation complexes > CUL4-DDB1 ubiquitination complexes
Identifier: 19.4.1.5.4.3
Parent bin: Protein degradation > peptide tagging > Ubiquitin (UBQ)-anchor addition (ubiquitylation) > UBQ-ligase E3 activities > Cullin-based ubiquitylation complexes
Child terms with annotated genes: Protein degradation > peptide tagging > Ubiquitin (UBQ)-anchor addition (ubiquitylation) > UBQ-ligase E3 activities > Cullin-based ubiquitylation complexes > CUL4-DDB1 ubiquitination complexes > CUL4 scaffold component (1); Protein degradation > peptide tagging > Ubiquitin (UBQ)-anchor addition (ubiquitylation) > UBQ-ligase E3 activities > Cullin-based ubiquitylation complexes > CUL4-DDB1 ubiquitination complexes > COP10-DET1 (CDD) subcomplex (3)
